Respiration in Photobacterium leiognathi subsp mandapamensis svers11
Subsystem of AGORA2 Photobacterium leiognathi subsp mandapamensis svers11, a genome-scale metabolic model of Photobacterium leiognathi subsp mandapamensis svers11, version 2.01. It holds 21 reactions and 22 genes.
Reactions are grouped by the subsystem they have in other AGORA2 strains.

- ADP [cytoplasm] + 4 H+ [periplasm] + phosphate [cytoplasm] -> ATP [cytoplasm] + H2O [cytoplasm] + 3 H+ [cytoplasm]. ATP synthase (four protons for one ATP), periplasmatic, no gene assigned.
- 2 Ferrocytochrome C + 2 H+ + 0.5 O2 -> 2 Ferricytochrome c + H2O in the cytoplasm. cytochrome-c oxidase (2 protons) (EC 1.9.3.1), encoded by Photobacterium_leiognathi_subsp_mandapamensis_svers11__.RAST.CDS.2264 or Photobacterium_leiognathi_subsp_mandapamensis_svers11__.RAST.CDS.1044 or Photobacterium_leiognathi_subsp_mandapamensis_svers11__.RAST.CDS.2263 or Photobacterium_leiognathi_subsp_mandapamensis_svers11__.RAST.CDS.1045 or Photobacterium_leiognathi_subsp_mandapamensis_svers11__.RAST.CDS.1268 or Photobacterium_leiognathi_subsp_mandapamensis_svers11__.RAST.CDS.1046 or Photobacterium_leiognathi_subsp_mandapamensis_svers11__.RAST.CDS.1047 or Photobacterium_leiognathi_subsp_mandapamensis_svers11__.RAST.CDS.1267 or Photobacterium_leiognathi_subsp_mandapamensis_svers11__.RAST.CDS.2261.
- 2 Ferrocytochrome C [cytoplasm] + 6 H+ [cytoplasm] + 0.5 O2 [cytoplasm] -> 2 Ferricytochrome c [cytoplasm] + H2O [cytoplasm] + 4 H+ [periplasm]. cytochrome-c oxidase (H+/e- = 2), periplasmatic, no gene assigned.
- 2 H+ [cytoplasm] + 0.5 O2 [cytoplasm] + Ubiquinol-8 [cytoplasm] -> H2O [cytoplasm] + 2 H+ [periplasm] + Ubiquinone-8 [cytoplasm]. cytochrome oxidase bd (ubiquinol-8: 2 protons), periplasmatic, no gene assigned.
- Formate [cytoplasm] + 3 H+ [cytoplasm] + Ubiquinone-8 [cytoplasm] -> CO2 [cytoplasm] + 2 H+ [periplasm] + Ubiquinol-8 [cytoplasm]. formate dehydrogenase (quinone-8: 2 protons), periplasmatic, no gene assigned.
- Reduced ferredoxin + NADP+ -> Oxidized ferredoxin + H+ + NADPH in the cytoplasm. frdo (EC 1.18.1.2), encoded by Photobacterium_leiognathi_subsp_mandapamensis_svers11__.RAST.CDS.2200.
- Hydrogen [cytoplasm] + 2 H+ [cytoplasm] + Ubiquinone-8 [cytoplasm] -> 2 H+ [periplasm] + Ubiquinol-8 [cytoplasm]. hydrogenase (ubiquinone-8: 2 protons), periplasmatic, no gene assigned.
- H+ + NADH + Ubiquinone-8 -> NAD+ + Ubiquinol-8 in the cytoplasm. NADH dehydrogenase (ubiquinone-8 ) (EC 1.6.5.3), encoded by Photobacterium_leiognathi_subsp_mandapamensis_svers11__.RAST.CDS.1339 or Photobacterium_leiognathi_subsp_mandapamensis_svers11__.RAST.CDS.1807 or Photobacterium_leiognathi_subsp_mandapamensis_svers11__.RAST.CDS.754.
- 2 H+ [cytoplasm] + Nitrate [cytoplasm] + Ubiquinol-8 [cytoplasm] -> H2O [cytoplasm] + 2 H+ [periplasm] + Nitrite [cytoplasm] + Ubiquinone-8 [cytoplasm]. Nitrate reductase (Ubiquinol-8), periplasmatic, no gene assigned.
- 5 H+ + 3 NADH + Nitrite -> 2 H2O + 3 NAD+ + Ammonium in the cytoplasm. nitrite Reductase (NADH) (EC 1.7.1.15), encoded by Photobacterium_leiognathi_subsp_mandapamensis_svers11__.RAST.CDS.3182 and (Photobacterium_leiognathi_subsp_mandapamensis_svers11__.RAST.CDS.3188 or Photobacterium_leiognathi_subsp_mandapamensis_svers11__.RAST.CDS.1306) and (Photobacterium_leiognathi_subsp_mandapamensis_svers11__.RAST.CDS.3189 or Photobacterium_leiognathi_subsp_mandapamensis_svers11__.RAST.CDS.1307).
- 5 H+ + 3 NADPH + Nitrite -> 2 H2O + 3 NADP+ + Ammonium in the cytoplasm. Nitrite reductase (NADP) (EC 1.7.1.4), encoded by Photobacterium_leiognathi_subsp_mandapamensis_svers11__.RAST.CDS.3188 or Photobacterium_leiognathi_subsp_mandapamensis_svers11__.RAST.CDS.1306 or Photobacterium_leiognathi_subsp_mandapamensis_svers11__.RAST.CDS.3189 or Photobacterium_leiognathi_subsp_mandapamensis_svers11__.RAST.CDS.1307.
- 2 H+ [cytoplasm] + Menaquinol 8 [cytoplasm] + 0.5 O2 [cytoplasm] -> H2O [cytoplasm] + 2 H+ [periplasm] + Menaquinone 8 [cytoplasm]. cytochrome oxidase bd (menaquinol-8: 2 protons), periplasmatic, no gene assigned.
- H+ + Menaquinone 8 + NADH -> Menaquinol 8 + NAD+ in the cytoplasm. NADH dehydrogenase (menaquinone-8 & 0 protons) (EC 1.6.5.3), encoded by Photobacterium_leiognathi_subsp_mandapamensis_svers11__.RAST.CDS.1807 or Photobacterium_leiognathi_subsp_mandapamensis_svers11__.RAST.CDS.754 or Photobacterium_leiognathi_subsp_mandapamensis_svers11__.RAST.CDS.1339.
- Dimethyl sulfoxide + Menaquinol 8 -> Dimethyl sulfide + H2O + Menaquinone 8 in the cytoplasm. Dimethyl sulfoxide reductase (Menaquinol 8) (EC 1.8.5.3), encoded by Photobacterium_leiognathi_subsp_mandapamensis_svers11__.RAST.CDS.2833 and (Photobacterium_leiognathi_subsp_mandapamensis_svers11__.RAST.CDS.2835 or Photobacterium_leiognathi_subsp_mandapamensis_svers11__.RAST.CDS.3360) and Photobacterium_leiognathi_subsp_mandapamensis_svers11__.RAST.CDS.2834.
- 2 H+ [cytoplasm] + Menaquinol 8 [cytoplasm] + Nitrate [cytoplasm] -> H2O [cytoplasm] + 2 H+ [periplasm] + Menaquinone 8 [cytoplasm] + Nitrite [cytoplasm]. Nitrate reductase (Menaquinol-8), periplasmatic, no gene assigned.
- H+ + Menaquinol 8 + Trimethylamine N-oxide -> H2O + Menaquinone 8 + trimethylamine in the cytoplasm. Trimethylamine N-oxide reductase (menaquinol 8) (EC 1.6.6.9), encoded by (Photobacterium_leiognathi_subsp_mandapamensis_svers11__.RAST.CDS.2835 or Photobacterium_leiognathi_subsp_mandapamensis_svers11__.RAST.CDS.3360) and Photobacterium_leiognathi_subsp_mandapamensis_svers11__.RAST.CDS.2833 and Photobacterium_leiognathi_subsp_mandapamensis_svers11__.RAST.CDS.2834.
- H+ [periplasm] + Menaquinol 8 [cytoplasm] + Trimethylamine N-oxide [periplasm] -> H2O [periplasm] + Menaquinone 8 [cytoplasm] + trimethylamine [periplasm]. Trimethylamine N-oxide reductase menaquinol 8 (extracellular) irreversible, periplasmatic, no gene assigned.
- 2-Demethylmenaquinol 8 [cytoplasm] + H+ [periplasm] + Trimethylamine N-oxide [periplasm] <-> 2-Demethylmenaquinone 8 [cytoplasm] + H2O [periplasm] + trimethylamine [periplasm]. Trimethylamine N-oxide reductase demethylmenaquinol 8 (extracellular), periplasmatic, no gene assigned.
- 2-Demethylmenaquinone 8 + H+ + NADH -> 2-Demethylmenaquinol 8 + NAD+ in the cytoplasm. NADH dehydrogenase (demethylmenaquinone-8 & 0 protons) (EC 1.6.5.3), encoded by Photobacterium_leiognathi_subsp_mandapamensis_svers11__.RAST.CDS.1807 or Photobacterium_leiognathi_subsp_mandapamensis_svers11__.RAST.CDS.754 or Photobacterium_leiognathi_subsp_mandapamensis_svers11__.RAST.CDS.1339.
- 2-Demethylmenaquinol 8 + Dimethyl sulfoxide -> 2-Demethylmenaquinone 8 + Dimethyl sulfide + H2O in the cytoplasm. Dimethyl sulfoxide reductase (Demethylmenaquinol 8) (EC 1.8.5.3), encoded by (Photobacterium_leiognathi_subsp_mandapamensis_svers11__.RAST.CDS.3360 or Photobacterium_leiognathi_subsp_mandapamensis_svers11__.RAST.CDS.2835) and Photobacterium_leiognathi_subsp_mandapamensis_svers11__.RAST.CDS.2833 and Photobacterium_leiognathi_subsp_mandapamensis_svers11__.RAST.CDS.2834.
- 2-Demethylmenaquinol 8 + H+ + Trimethylamine N-oxide -> 2-Demethylmenaquinone 8 + H2O + trimethylamine in the cytoplasm. Trimethylamine N-oxide reductase (demethylmenaquinol 8) (EC 1.6.6.9), encoded by (Photobacterium_leiognathi_subsp_mandapamensis_svers11__.RAST.CDS.2835 or Photobacterium_leiognathi_subsp_mandapamensis_svers11__.RAST.CDS.3360) and Photobacterium_leiognathi_subsp_mandapamensis_svers11__.RAST.CDS.2833 and Photobacterium_leiognathi_subsp_mandapamensis_svers11__.RAST.CDS.2834.

Genes: Photobacterium_leiognathi_subsp_mandapamensis_svers11__.RAST.CDS.2264, Photobacterium_leiognathi_subsp_mandapamensis_svers11__.RAST.CDS.1044, Photobacterium_leiognathi_subsp_mandapamensis_svers11__.RAST.CDS.2263, Photobacterium_leiognathi_subsp_mandapamensis_svers11__.RAST.CDS.1045, Photobacterium_leiognathi_subsp_mandapamensis_svers11__.RAST.CDS.1268, Photobacterium_leiognathi_subsp_mandapamensis_svers11__.RAST.CDS.1046, Photobacterium_leiognathi_subsp_mandapamensis_svers11__.RAST.CDS.1047, Photobacterium_leiognathi_subsp_mandapamensis_svers11__.RAST.CDS.1267, Photobacterium_leiognathi_subsp_mandapamensis_svers11__.RAST.CDS.2261, Photobacterium_leiognathi_subsp_mandapamensis_svers11__.RAST.CDS.2833, Photobacterium_leiognathi_subsp_mandapamensis_svers11__.RAST.CDS.2835, Photobacterium_leiognathi_subsp_mandapamensis_svers11__.RAST.CDS.3360, Photobacterium_leiognathi_subsp_mandapamensis_svers11__.RAST.CDS.2834, Photobacterium_leiognathi_subsp_mandapamensis_svers11__.RAST.CDS.2200, Photobacterium_leiognathi_subsp_mandapamensis_svers11__.RAST.CDS.1807, Photobacterium_leiognathi_subsp_mandapamensis_svers11__.RAST.CDS.754, Photobacterium_leiognathi_subsp_mandapamensis_svers11__.RAST.CDS.1339, Photobacterium_leiognathi_subsp_mandapamensis_svers11__.RAST.CDS.3182, Photobacterium_leiognathi_subsp_mandapamensis_svers11__.RAST.CDS.3188, Photobacterium_leiognathi_subsp_mandapamensis_svers11__.RAST.CDS.1306, Photobacterium_leiognathi_subsp_mandapamensis_svers11__.RAST.CDS.3189, Photobacterium_leiognathi_subsp_mandapamensis_svers11__.RAST.CDS.1307